Pathway: Styrene degradation - Acetobacter tropicalis
KEGG pathway ato00643
Organism: Acetobacter tropicalis (Prokaryotes > Bacteria > Alphaproteobacteria > Acetobacter)
Projected from a reference pathway through KEGG orthologs, so not all of it need apply to this organism.
Class: Metabolism > Xenobiotics biodegradation and metabolism

## Reactions
* Lactoyl-CoA => (S)-Lactate. Lactoyl-CoA + Acetate <=> (S)-Lactate + Acetyl-CoA (R05508, EC 2.8.3.1). Catalysed by propionate CoA-transferase: CIW82_14745.
* Acrylamide => Acrylic acid. Acrylic acid + Ammonia <=> Acrylamide + H2O (R05551, EC 3.5.1.4). Catalysed by amidase: CIW82_00720.
* Phenylacetaldehyde => Phenylacetic acid. Phenylacetaldehyde + NAD+ + H2O <=> Phenylacetic acid + NADH + H+ (R02536, EC 1.2.1.39). Catalysed by phenylacetaldehyde dehydrogenase: CIW82_05155, CIW82_05320.
* 2-Phenylacetamide => Phenylacetic acid. 2-Phenylacetamide + H2O <=> Phenylacetic acid + Ammonia (R02540, EC 3.5.1.4). Catalysed by amidase: CIW82_00720.
* Phenylacetonitrile => Phenylacetic acid. Phenylacetonitrile + 2 H2O <=> Phenylacetic acid + Ammonia (R07855, EC 3.5.5.1). Catalysed by nitrilase: CIW82_03090.
